Clusters of the STRING functional association network
Organism: Pan troglodytes

Mixed, incl. Neurotrophin production, and Ribosome receptor lysine/proline rich: PCSK6, DAZAP1, KTN1, RCAN3, CCDC78
Mixed, incl. Permease family, and Thioester transport: SLC7A6, CK820_G0030441, KCNS3, LRRTM1, ENPP5, SLC33A1, SLC23A1, PCDH17, STMN2, FCGBP
Mixed, incl. Permease family, and Thioester transport: SLC7A6, KCNS3, SLC33A1, SLC23A1, PCDH17
Krueppel associated box, and Exportin-2, central domain: IPO8, ZNF12, RBAK, ENSPTRP00000059910, CK820_G0040865, ENSPTRP00000065142, ENSPTRP00000065758, RBAK-2, ENSPTRP00000067451, ENSPTRP00000067821, ENSPTRP00000070917, LOC100615195, LOC455736, ENSPTRP00000077183, CK820_G0054200, CK820_G0045533, ENSPTRP00000081451, ENSPTRP00000081760, ENSPTRP00000082323, ENSPTRP00000082580, ENSPTRP00000083470, ENSPTRP00000085020, CK820_G0006030, ZNF12-2, CK820_G0045516
Exportin-2, central domain, and Krueppel associated box: IPO8, ZNF12, RBAK, CK820_G0040865, RBAK-2, ENSPTRP00000067451, CK820_G0045533, ENSPTRP00000081451, ENSPTRP00000082323, ENSPTRP00000082580, ENSPTRP00000083470, CK820_G0006030, ZNF12-2
Exportin-2, central domain, and KRAB domain superfamily: IPO8, ZNF12, RBAK, RBAK-2, ZNF12-2
Krueppel associated box, and KRAB domain superfamily: CK820_G0040865, ENSPTRP00000067451, CK820_G0045533, ENSPTRP00000082323, ENSPTRP00000082580, CK820_G0006030
Krueppel associated box: ENSPTRP00000059910, ENSPTRP00000065142, ENSPTRP00000065758, ENSPTRP00000067821, ENSPTRP00000070917, LOC100615195, LOC455736, ENSPTRP00000077183, CK820_G0054200, ENSPTRP00000081760, ENSPTRP00000085020, CK820_G0045516
Krueppel associated box: ENSPTRP00000065142, ENSPTRP00000070917, LOC100615195, LOC455736, CK820_G0054200, ENSPTRP00000085020
Krueppel associated box: ENSPTRP00000059910, ENSPTRP00000065758, ENSPTRP00000067821, ENSPTRP00000077183, ENSPTRP00000081760, CK820_G0045516
Mixed, incl. Nucleosome assembly protein (NAP), and HuR (ELAVL1) binds and stabilizes mRNA: TRIM46, THBS3, FGFBP3, USP30, FBXO21, CDC42BPB, USP31, UBE2O, TSPYL6, C2AH2orf73, OSER1, ZMYND8, DNAJC13, TSPYL1, ANP32B, GCNA, NAP1L3, MPP3, ANP32A, ZBTB20, CK820_G0054526, SHISA4, LOC745124, ANO4, ENSPTRP00000060414, ANO9, CK820_G0011360, ANP32C, ZNF592, NAP1L1, SET, LOC107967833, SETSIP, ZNF687, ANP32D, ENSPTRP00000068912, ZNF443, ENSPTRP00000069367, LOC739765, TSPYL2, LOC737822, ENSPTRP00000071128, ENSPTRP00000071376, LOC745154, LOC100608360, ENSPTRP00000078191, ENSPTRP00000083889, ENSPTRP00000085754, LOC100612442, ARHGEF33, USP30-2, LOC745089, CK820_G0034721, LOC749953, ENSPTRP00000090875, LOC744219, ENSPTRP00000092937
HuR (ELAVL1) binds and stabilizes mRNA, and Nucleosome assembly protein (NAP): UBE2O, TSPYL6, C2AH2orf73, OSER1, ANP32B, NAP1L3, ANP32A, CK820_G0054526, SHISA4, LOC745124, ENSPTRP00000060414, ANP32C, NAP1L1, SET, LOC107967833, SETSIP, ANP32D, ENSPTRP00000068912, ENSPTRP00000069367, LOC739765, LOC737822, ENSPTRP00000071128, ENSPTRP00000071376, LOC745154, LOC100608360, ENSPTRP00000078191, ENSPTRP00000083889, LOC100612442, LOC745089, CK820_G0034721, LOC749953, ENSPTRP00000090875, LOC744219
Nucleosome assembly protein (NAP), and HuR (ELAVL1) binds and stabilizes mRNA: UBE2O, ANP32B, NAP1L3, ANP32A, CK820_G0054526, SHISA4, LOC745124, ANP32C, NAP1L1, SET, LOC107967833, SETSIP, ANP32D, ENSPTRP00000068912, ENSPTRP00000069367, LOC739765, LOC737822, ENSPTRP00000071128, ENSPTRP00000071376, LOC745154, LOC100608360, ENSPTRP00000078191, ENSPTRP00000083889, LOC100612442, LOC745089, LOC749953, ENSPTRP00000090875, LOC744219
HuR (ELAVL1) binds and stabilizes mRNA: ANP32B, ANP32A, CK820_G0054526, ANP32C, SET, SETSIP, ANP32D, ENSPTRP00000068912, ENSPTRP00000069367, ENSPTRP00000071128, LOC100608360, LOC100612442, ENSPTRP00000090875
Acidic leucine-rich nuclear phosphoprotein 32, and HuR (ELAVL1) binds and stabilizes mRNA: ANP32B, ANP32A, SET, SETSIP, ANP32D, ENSPTRP00000068912, ENSPTRP00000069367, ENSPTRP00000071128
Nucleosome assembly protein (NAP), and Proteasome localization: UBE2O, NAP1L3, SHISA4, LOC745124, NAP1L1, LOC107967833, LOC739765, LOC737822, ENSPTRP00000071376, LOC745154, LOC744219
Nucleosome assembly protein (NAP), and Proteasome localization: UBE2O, SHISA4, NAP1L1, LOC107967833, ENSPTRP00000071376, LOC744219
Mixed, incl. Zinc finger protein 532-like, and Pexophagy: TRIM46, THBS3, FGFBP3, USP30, FBXO21, CDC42BPB, USP31, ZMYND8, DNAJC13, TSPYL1, GCNA, MPP3, ZBTB20, ANO4, ANO9, CK820_G0011360, ZNF592, ZNF687, ZNF443, TSPYL2, ENSPTRP00000085754, ARHGEF33, USP30-2, ENSPTRP00000092937
Mixed, incl. Pexophagy, and Calcium activated galactosylceramide scrambling: FGFBP3, USP30, FBXO21, CDC42BPB, USP31, DNAJC13, GCNA, MPP3, ANO4, ANO9, ARHGEF33, USP30-2
Mixed, incl. Pexophagy, and SprT-like: USP30, FBXO21, USP31, DNAJC13, GCNA, ANO9, USP30-2
Mixed, incl. KELK-motif containing domain, and FGF binding 1: FGFBP3, CDC42BPB, MPP3, ANO4, ARHGEF33
Zinc finger protein 532-like, and NAP-like superfamily: ZMYND8, TSPYL1, ZNF592, ZNF687, TSPYL2
tRNA wobble uridine modification, and Peptidyl-diphthamide metabolic process: DPH5, OR10K1, SERGEF, ARL6IP4, DPH6, CTU2, DPH1, CTU1, MOCS3, ELP6, CPNE3, ELP1, URM1, DPH7, GPALPP1, LOC455799, ELP4, C20H20orf27, ENSPTRP00000056447, CK820_G0034703, ELP5, ELP2, ENSPTRP00000065470, ENSPTRP00000065909, DPH2, DPH3, ENSPTRP00000071793, ELP3, DPH3-2, LOC104001239, CNBD1, MAPK1IP1L, TOR4A, RBM12B, CK820_G0048739, MAP7D2, ENSPTRP00000093910
tRNA wobble uridine modification, and Peptidyl-diphthamide metabolic process: DPH5, SERGEF, ARL6IP4, DPH6, CTU2, DPH1, CTU1, MOCS3, ELP6, ELP1, URM1, DPH7, GPALPP1, LOC455799, ELP4, ENSPTRP00000056447, CK820_G0034703, ELP5, ELP2, ENSPTRP00000065470, DPH2, DPH3, ENSPTRP00000071793, ELP3, DPH3-2, LOC104001239, MAPK1IP1L, CK820_G0048739, MAP7D2, ENSPTRP00000093910
tRNA wobble uridine modification, and Peptidyl-diphthamide metabolic process: DPH5, SERGEF, DPH6, CTU2, DPH1, CTU1, MOCS3, ELP6, ELP1, URM1, DPH7, LOC455799, ELP4, ENSPTRP00000056447, CK820_G0034703, ELP5, ELP2, DPH2, DPH3, ENSPTRP00000071793, ELP3, DPH3-2, LOC104001239, CK820_G0048739, ENSPTRP00000093910
Elongator holoenzyme complex, and Protein urmylation: CTU2, CTU1, MOCS3, ELP6, ELP1, URM1, LOC455799, ELP4, ENSPTRP00000056447, CK820_G0034703, ELP5, ELP2, ELP3, LOC104001239, CK820_G0048739, ENSPTRP00000093910
tRNA wobble uridine modification: CTU2, CTU1, MOCS3, ELP6, ELP1, URM1, LOC455799, ELP4, ELP5, ELP2, ELP3
Elongator holoenzyme complex: ELP6, ELP1, ELP4, ELP5, ELP2, ELP3
Mixed, incl. Eukaryotic translation elongation factor 1 complex, and Regulation of ectoderm development: EEF1G, EEF1D, LOC465545, LOC735922, LOC736380, ENSPTRP00000061636, ENSPTRP00000063925, EEF1B2, ENSPTRP00000067031, ENSPTRP00000070733, TPT1, ENSPTRP00000074808, LOC101057541, LOC736213, ENSPTRP00000084805, ENSPTRP00000088452, LOC466689
Peptidyl-diphthamide metabolic process: DPH5, DPH6, DPH1, DPH2, DPH3
Mixed, incl. MAP7 (E-MAP-115) family, and Response to osmotic stress: ARL6IP4, GPALPP1, ENSPTRP00000065470, MAPK1IP1L, MAP7D2
Domain of unknown function (DUF4517), and Torsin: CPNE3, C20H20orf27, ENSPTRP00000065909, TOR4A, RBM12B
Eukaryotic translation elongation factor 1 complex, and Elongation factor 1 gamma, conserved domain: EEF1G, EEF1D, LOC465545, LOC736380, ENSPTRP00000063925, EEF1B2, ENSPTRP00000070733, ENSPTRP00000074808, LOC101057541, LOC736213, ENSPTRP00000084805, ENSPTRP00000088452
Mostly uncharacterized, incl. Calcium homeostasis modulator, and UDP-glucuronosyl/UDP-glucosyltransferase: ZMYM4, C1H1orf109, ACOT11, CLCA4, CALHM2, ZNF609, LINGO3, C5H5orf22, UGT3A1, FAM151B, LIX1, FBXO30, NAT1, NAT2, SLCO1A2, ZNF283, RUBCNL, SHPRH, CD300LG, CK820_G0003413, LOC469373, ZNF480, CINP, ZNF674, ENSPTRP00000068002, SLC35A2, NHS, UGT3A2, ENSPTRP00000084591, ANKRD34B, CALHM5, C5H5orf51, CALHM4, MIB1
Mixed, incl. Calcium homeostasis modulator, and UDP-glucuronosyl/UDP-glucosyltransferase: C1H1orf109, ACOT11, CLCA4, CALHM2, LINGO3, C5H5orf22, UGT3A1, FAM151B, LIX1, NAT1, NAT2, SLCO1A2, ZNF283, RUBCNL, CD300LG, CK820_G0003413, LOC469373, CINP, ZNF674, ENSPTRP00000068002, SLC35A2, UGT3A2, ENSPTRP00000084591, ANKRD34B, CALHM5, C5H5orf51, CALHM4
Mixed, incl. Calcium homeostasis modulator, and UDP-glucuronosyl/UDP-glucosyltransferase: C1H1orf109, ACOT11, CLCA4, CALHM2, C5H5orf22, UGT3A1, LIX1, NAT1, NAT2, SLCO1A2, RUBCNL, CD300LG, CK820_G0003413, LOC469373, CINP, ENSPTRP00000068002, SLC35A2, UGT3A2, ENSPTRP00000084591, CALHM5, C5H5orf51, CALHM4
Mixed, incl. Response to genistein, and Calcium homeostasis modulator: C1H1orf109, ACOT11, CALHM2, UGT3A1, LIX1, SLCO1A2, RUBCNL, CD300LG, LOC469373, CINP, ENSPTRP00000068002, SLC35A2, UGT3A2, ENSPTRP00000084591, CALHM4
Mixed, incl. Calcium homeostasis modulator, and Limb expression 1: ACOT11, CALHM2, LIX1, SLCO1A2, RUBCNL, CD300LG, LOC469373, ENSPTRP00000068002, ENSPTRP00000084591, CALHM4
Eukaryotic translation elongation factor 1 complex, and Elongation factor 1 gamma, conserved domain: EEF1G, LOC465545, ENSPTRP00000063925, ENSPTRP00000070733, ENSPTRP00000074808, LOC736213
Mixed, incl. Limb expression 1, and Long-chain acyl-CoA hydrolase activity: ACOT11, LIX1, SLCO1A2, RUBCNL, CD300LG
